L-valine biosynthesis in Pandoraea iniqua

Class: Amino-acid biosynthesis. Proteins placed by automatic annotation (unreviewed entries).

Sub-pathway: L-valine from pyruvate
Step 1 of 4: acetolactate synthase (EC 2.2.1.6). Genes: PIN31115_03475 (A0A5E4WWK8), ilvH (PIN31115_02776, A0A5E4WXR5), PIN31115_02777 (A0A5E4WY57)
  2 pyruvate + H(+) = (2S)-2-acetolactate + CO2 [RHEA:25249]
Step 2 of 4: ketol-acid reductoisomerase (NADP(+)) (EC 1.1.1.86); ketol-acid reductoisomerase [NAD(P)(+)] (EC 1.1.1.383). Genes: ilvC (PIN31115_02775, A0A5E4WZ46)
  (2R)-2,3-dihydroxy-3-methylbutanoate + NADP(+) = (2S)-2-acetolactate + NADPH + H(+) [RHEA:22068]
  (2R,3R)-2,3-dihydroxy-3-methylpentanoate + NADP(+) = (S)-2-ethyl-2-hydroxy-3-oxobutanoate + NADPH + H(+) [RHEA:13493]
Step 3 of 4: dihydroxy-acid dehydratase (EC 4.2.1.9). Genes: ilvD (PIN31115_01542, A0A5E4TPV7), ilvD (PIN31115_02967, A0A5E4W2J8)
  (2R)-2,3-dihydroxy-3-methylbutanoate = 3-methyl-2-oxobutanoate + H2O [RHEA:24809]
  (2R,3R)-2,3-dihydroxy-3-methylpentanoate = (S)-3-methyl-2-oxopentanoate + H2O [RHEA:27694]
Step 3 of 4: dihydroxy-acid dehydratase (EC 4.2.1.9). Genes: ilvD (PIN31115_01541, A0A5E4TQ21)
  (2R,3R)-2,3-dihydroxy-3-methylpentanoate = (S)-3-methyl-2-oxopentanoate + H2O [RHEA:27694]
  (2R)-2,3-dihydroxy-3-methylbutanoate = 3-methyl-2-oxobutanoate + H2O [RHEA:24809]
Step 4 of 4: branched-chain-amino-acid transaminase (EC 2.6.1.42). Genes: PIN31115_00952 (A0A5E4SRL4)
  L-leucine + 2-oxoglutarate = 4-methyl-2-oxopentanoate + L-glutamate [RHEA:18321]
  L-valine + 2-oxoglutarate = 3-methyl-2-oxobutanoate + L-glutamate [RHEA:24813]
  L-isoleucine + 2-oxoglutarate = (S)-3-methyl-2-oxopentanoate + L-glutamate [RHEA:24801]
